Quinolate metabolism in Amblyomma maculatum

Class: Secondary metabolite metabolism. Proteins placed by automatic annotation (unreviewed entries).

Member: aminocarboxymuconate-semialdehyde decarboxylase (EC 4.1.1.45). Genes: G3MQM5
  (2Z,4Z)-2-amino-3-carboxymuconate 6-semialdehyde + H(+) = 2-aminomuconate 6-semialdehyde + CO2 [RHEA:16557]
